# External stimuli response > temperature > cold response > cold-responsive protein kinase (CRPK)

Organism: Glycine max
Source: MapMan bin assignment (PLAZA 5.0)

Genes assigned to this bin (6):
LOC100782320, LOC100797257, LOC100797706, LOC100800503, LOC100801735, LOC100816707

Identifier: 26.4.3.3
Parent bin: External stimuli response > temperature > cold response
